Path2Models BMID000000140257: Glycosylphosphatidylinositol(GPI)-anchor biosynthesis
Organism: Oryzias latipes
9 reactions and 14 genes.
The model assigns no subsystems; reactions are grouped by the KEGG pathway of their KEGG reaction, so a group may be only a fragment of its pathway. Arrows are two-way because the pipeline did not curate directions.

1. R05916_c, EC 2.4.1.198
   UDP + MNXM9315 <=> UDP-N-acetyl-alpha-D-glucosamine(2-) + a 1-phosphatidyl-1D-myo-inositol  (intracellular)
   Genes: dpm2 or pigq or pigp or pigh or 101174579 or piga

2. MNXR16366_i, EC 3.5.1.89
   H2O + MNXM9315 <=> acetate + MNXM7902  (intracellular)
   Genes: pigl

3. R05918_c, EC 2.3.-.-
   CoA + MNXM9282 <=> MNXM7902 + palmitoyl-CoA  (intracellular)
   Genes: pigw

4. R05919_c
   Dolichyl phosphate + MNXM9293 <=> Dolichyl phosphate D-mannose + MNXM9282  (intracellular)
   Genes: pigm

5. R05922_c, EC 2.4.1.-
   Dolichyl phosphate D-mannose + MNXM9301 <=> MNXM7903 + Dolichyl phosphate  (intracellular)
   Genes: pigb

6. MNXR60657_i
   sn-glycero-3-phosphoethanolamine zwitterion + MNXM7903 <=> MNXM13348 + 1,2-diacyl-sn-glycerol  (intracellular)
   Genes: pigo or pigo

7. MNXR59964_i, EC 2.7.-.-
   1,2-diacyl-sn-glycerol + MNXM9300 <=> sn-glycero-3-phosphoethanolamine zwitterion + MNXM9293  (intracellular)
   Genes: pign

8. MNXR59966_i, EC 2.7.-.-
   sn-glycero-3-phosphoethanolamine zwitterion + MNXM9331 <=> MNXM13363 + 1,2-diacyl-sn-glycerol  (intracellular)
   Genes: pigg

9. MNXR36237_i, EC 2.4.1.-
   Dolichyl phosphate + MNXM9301 <=> Dolichyl phosphate D-mannose + MNXM9300  (intracellular)
   Genes: pigv

Genes: dpm2, pigq, pigp, pigh, 101174579, piga, pigm, pigl, pigb, pign, pigo, pigw, pigv, pigg